A KEGG organism pathway
Organism: Paracrocinitomix mangrovi (Prokaryotes > Bacteria > Bacteroidota > Paracrocinitomix)
Genes are placed on KEGG's reference pathway by orthology. The organism may not use every step.

[Reaction sequence 1]
1. alpha-D-Glucose => alpha-D-Glucose 6-phosphate. ATP + alpha-D-Glucose <=> ADP + alpha-D-Glucose 6-phosphate (R01786, EC 2.7.1.2). Catalysed by glucokinase: K6119_00915.
2. alpha-D-Glucose 6-phosphate <=> D-Fructose 6-phosphate (R13199, EC 5.3.1.9). Catalysed by glucose/mannose-6-phosphate isomerase: K6119_12690.
3. D-Fructose 6-phosphate => D-Fructose 1,6-bisphosphate. ATP + D-Fructose 6-phosphate <=> ADP + D-Fructose 1,6-bisphosphate (R00756, EC 2.7.1.11). Catalysed by 6-phosphofructokinase 1: pfkA (K6119_05890).
4. D-Fructose 1,6-bisphosphate <=> Glycerone phosphate + D-Glyceraldehyde 3-phosphate (R01068, EC 4.1.2.13). Catalysed by fructose-bisphosphate aldolase, class I: K6119_18840.
5. Glycerone phosphate <=> D-Glyceraldehyde 3-phosphate. D-Glyceraldehyde 3-phosphate <=> Glycerone phosphate (R01015, EC 5.3.1.1). Catalysed by triosephosphate isomerase (TIM): tpiA (K6119_17835).
6. D-Glyceraldehyde 3-phosphate <=> 3-Phospho-D-glyceroyl phosphate. D-Glyceraldehyde 3-phosphate + Orthophosphate + NAD+ <=> 3-Phospho-D-glyceroyl phosphate + NADH + H+ (R01061, EC 1.2.1.12). Catalysed by glyceraldehyde 3-phosphate dehydrogenase (phosphorylating): K6119_02525, gap (K6119_02975).
7. 3-Phospho-D-glyceroyl phosphate <=> 3-Phospho-D-glycerate. ATP + 3-Phospho-D-glycerate <=> ADP + 3-Phospho-D-glyceroyl phosphate (R01512, EC 2.7.2.3). Catalysed by phosphoglycerate kinase: K6119_06805.
8. 3-Phospho-D-glycerate <=> 2-Phospho-D-glycerate. 2-Phospho-D-glycerate <=> 3-Phospho-D-glycerate (R01518, EC 5.4.2.12). Catalysed by 2,3-bisphosphoglycerate-independent phosphoglycerate mutase: gpmI (K6119_08395).
9. 2-Phospho-D-glycerate <=> Phosphoenolpyruvate. 2-Phospho-D-glycerate <=> Phosphoenolpyruvate + H2O (R00658, EC 4.2.1.11). Catalysed by enolase 1/2/3: eno (K6119_06385).
10. Phosphoenolpyruvate => Pyruvate. ATP + Pyruvate <=> ADP + Phosphoenolpyruvate (R00200, EC 2.7.1.40). Catalysed by pyruvate kinase: pyk (K6119_14095).

[Reaction sequence 2]
1. Oxaloacetate => Phosphoenolpyruvate. ATP + Oxaloacetate <=> ADP + Phosphoenolpyruvate + CO2 (R00341, EC 4.1.1.49). Catalysed by phosphoenolpyruvate carboxykinase (ATP): pckA (K6119_00070).
2. Phosphoenolpyruvate <=> 2-Phospho-D-glycerate. Reaction R00658 (eno), as in step 9 of reaction sequence 1.
3. 2-Phospho-D-glycerate <=> 3-Phospho-D-glycerate. Reaction R01518 (gpmI), as in step 8 of reaction sequence 1.
4. 3-Phospho-D-glycerate <=> 3-Phospho-D-glyceroyl phosphate. Reaction R01512 (K6119_06805), as in step 7 of reaction sequence 1.
5. 3-Phospho-D-glyceroyl phosphate <=> D-Glyceraldehyde 3-phosphate. Reaction R01061 (K6119_02525, gap), as in step 6 of reaction sequence 1.
6. D-Glyceraldehyde 3-phosphate <=> Glycerone phosphate. Reaction R01015 (tpiA), as in step 5 of reaction sequence 1.
7. Glycerone phosphate + D-Glyceraldehyde 3-phosphate <=> D-Fructose 1,6-bisphosphate. Reaction R01068 (K6119_18840), as in step 4 of reaction sequence 1.
8. D-Fructose 1,6-bisphosphate => D-Fructose 6-phosphate. D-Fructose 1,6-bisphosphate + H2O <=> D-Fructose 6-phosphate + Orthophosphate (R00762, EC 3.1.3.11). Catalysed by fructose-1,6-bisphosphatase I: fbp (K6119_09190).

[Reaction sequence 3]
1. Pyruvate + Thiamin diphosphate => 2-(alpha-Hydroxyethyl)thiamine diphosphate. Pyruvate + Thiamin diphosphate <=> 2-(alpha-Hydroxyethyl)thiamine diphosphate + CO2 (R00014, EC 1.2.4.1). Catalysed by pyruvate dehydrogenase E1 component subunit alpha: pdhA (K6119_06860); pyruvate dehydrogenase E1 component subunit beta: K6119_14380.
2. 2-(alpha-Hydroxyethyl)thiamine diphosphate + Enzyme N6-(lipoyl)lysine <=> [Dihydrolipoyllysine-residue acetyltransferase] S-acetyldihydrolipoyllysine + Thiamin diphosphate (R03270, EC 1.2.4.1). Catalysed by pyruvate dehydrogenase E1 component subunit alpha: pdhA; pyruvate dehydrogenase E1 component subunit beta: K6119_14380.
3. [Dihydrolipoyllysine-residue acetyltransferase] S-acetyldihydrolipoyllysine <=> Acetyl-CoA + Enzyme N6-(dihydrolipoyl)lysine. Acetyl-CoA + Enzyme N6-(dihydrolipoyl)lysine <=> CoA + [Dihydrolipoyllysine-residue acetyltransferase] S-acetyldihydrolipoyllysine (R02569, EC 2.3.1.12). Catalysed by pyruvate dehydrogenase E2 component (dihydrolipoyllysine-residue acetyltransferase): K6119_06865.
- Alternative to steps 1-3: Pyruvate => Acetyl-CoA. Pyruvate + CoA + NAD+ <=> Acetyl-CoA + CO2 + NADH + H+ (R00209, EC 1.2.1.104). Catalysed by pyruvate dehydrogenase E1 component subunit alpha: pdhA; pyruvate dehydrogenase E1 component subunit beta: K6119_14380; dihydrolipoyl dehydrogenase: K6119_00205, lpdA (K6119_00985), lpdA (K6119_05920); pyruvate dehydrogenase E2 component (dihydrolipoyllysine-residue acetyltransferase): K6119_06865.
4. Enzyme N6-(dihydrolipoyl)lysine <=> Enzyme N6-(lipoyl)lysine. Enzyme N6-(dihydrolipoyl)lysine + NAD+ <=> Enzyme N6-(lipoyl)lysine + NADH + H+ (R07618, EC 1.8.1.4). Catalysed by dihydrolipoyl dehydrogenase: K6119_00205, lpdA.

[Further reactions]
- beta-D-Glucose => beta-D-Glucose 6-phosphate. ATP + beta-D-Glucose <=> ADP + beta-D-Glucose 6-phosphate (R01600, EC 2.7.1.2). Catalysed by glucokinase: K6119_00915.
- alpha-D-Glucose 6-phosphate <=> beta-D-Glucose 6-phosphate (R02739, EC 5.3.1.9). Catalysed by glucose/mannose-6-phosphate isomerase: K6119_12690.
- alpha-D-Glucose 6-phosphate <=> beta-D-Fructose 6-phosphate (R02740, EC 5.3.1.9). Catalysed by glucose/mannose-6-phosphate isomerase: K6119_12690.
- Pyruvate <=> Phosphoenolpyruvate. ATP + Pyruvate + H2O <=> AMP + Phosphoenolpyruvate + Orthophosphate (R00199, EC 2.7.9.2). Catalysed by pyruvate, water dikinase: K6119_10930.
- Acetate => Acetyl-CoA. ATP + Acetate + CoA <=> AMP + Diphosphate + Acetyl-CoA (R00235, EC 6.2.1.1). Catalysed by acetyl-CoA synthetase: acs (K6119_16685).
- Acetaldehyde <=> Acetate. Acetaldehyde + NADP+ + H2O <=> Acetate + NADPH + H+ (R00711, EC 1.2.1.-). Catalysed by aldehyde dehydrogenase: K6119_16630.
- D-Glucose 1-phosphate => alpha-D-Glucose. D-Glucose 1-phosphate + H2O <=> alpha-D-Glucose + Orthophosphate (R00947, EC 3.1.3.10). Catalysed by glucose-1-phosphatase: K6119_10090.

[Compounds on the reference map, across all species]
Pyruvate; Acetyl-CoA; D-Glucose; Acetate; Oxaloacetate; Thiamin diphosphate; Phosphoenolpyruvate; Acetaldehyde; D-Fructose 6-phosphate; D-Glucose 1-phosphate; Glycerone phosphate; D-Glyceraldehyde 3-phosphate; (S)-Lactate; 3-Phospho-D-glycerate; beta-D-Glucose; 3-Phospho-D-glyceroyl phosphate; alpha-D-Glucose; D-Fructose 1,6-bisphosphate; Ethanol; 2-Phospho-D-glycerate; alpha-D-Glucose 6-phosphate; 2,3-Bisphospho-D-glycerate; beta-D-Glucose 6-phosphate; Salicin; 2-(alpha-Hydroxyethyl)thiamine diphosphate; Arbutin; Arbutin 6-phosphate; Salicin 6-phosphate; Enzyme N6-(lipoyl)lysine; Enzyme N6-(dihydrolipoyl)lysine; [Dihydrolipoyllysine-residue acetyltransferase] S-acetyldihydrolipoyllysine

Name of this pathway: Glycolysis / Gluconeogenesis - Paracrocinitomix mangrovi
KEGG pathway crm00010
Class: Metabolism > Carbohydrate metabolism

Glycolysis is the process of converting glucose into pyruvate and generating small amounts of ATP (energy) and NADH (reducing power). It is a central pathway that produces important precursor metabolites: six-carbon compounds of glucose-6P and fructose-6P and three-carbon compounds of glycerone-P, glyceraldehyde-3P, glycerate-3P, phosphoenolpyruvate, and pyruvate. Acetyl-CoA, another important precursor metabolite, is produced by oxidative decarboxylation of pyruvate. When the enzyme genes of this pathway are examined in completely sequenced genomes, the reaction steps of three-carbon compounds from glycerone-P to pyruvate form a conserved core module, which is found in almost all organisms and which sometimes contains operon structures in bacterial genomes. Gluconeogenesis is a synthesis pathway of glucose from noncarbohydrate precursors. It is essentially a reversal of glycolysis with minor variations of alternative paths.

[Modules complete in this genome]
- Glycolysis, core module involving three-carbon compounds (M00002)
- Gluconeogenesis, oxaloacetate => fructose-6P (M00003)
- Glycolysis (Embden-Meyerhof pathway), glucose => pyruvate (M00001)
- Pyruvate oxidation, pyruvate => acetyl-CoA (M00307)

[Related pathways]
- Citrate cycle (TCA cycle); Pentose phosphate pathway; Starch and sucrose metabolism; Pyruvate metabolism; Propanoate metabolism; Carbon fixation by Calvin cycle
